ORGLA03G0296100 targets (part 6 of 14)
Oryza glaberrima, PlantRegMap

Genes with the motif in their promoter, continued:
EPlOGLG00000031037, ORGLA02G0110900, ORGLA12G0190900, ORGLA01G0071300, ORGLA01G0361000, ORGLA06G0273100, ORGLA05G0237500, ORGLA01G0379100, EPlOGLG00000030994, ORGLA12G0093300, ORGLA03G0026300, ORGLA04G0123800, EPlOGLG00000007605, EPlOGLG00000021521, EPlOGLG00000020832, EPlOGLG00000009389, ORGLA06G0231900, ORGLA09G0094100, ORGLA07G0032200, EPlOGLG00000039780, ORGLA03G0130600, ORGLA04G0166000, ORGLA03G0102100, ORGLA08G0035800, EPlOGLG00000009722,
ORGLA11G0096700, ORGLA08G0074200, EPlOGLG00000029769, ORGLA08G0073100, ORGLA09G0055600, ORGLA03G0132200, EPlOGLG00000000923, ORGLA08G0141900, ORGLA02G0111500, ORGLA03G0220400, ORGLA07G0116200, ORGLA12G0027500, EPlOGLG00000025467, ORGLA02G0033100, EPlOGLG00000035925, ORGLA05G0224700, ORGLA08G0020100, EPlOGLG00000016353, ORGLA03G0095400, ORGLA11G0027000, ORGLA03G0300500, ORGLA07G0251300, ORGLA11G0011700, ORGLA03G0143100, EPlOGLG00000001882,
ORGLA02G0106200, ORGLA03G0046800, EPlOGLG00000032562, EPlOGLG00000016920, EPlOGLG00000029753, ORGLA11G0200500, ORGLA07G0214000, ORGLA09G0171000, ORGLA04G0149000, EPlOGLG00000033633, EPlOGLG00000035524, ORGLA12G0152400, ORGLA07G0063000, ORGLA05G0086200, ORGLA02G0090100, EPlOGLG00000032580, ORGLA08G0112300, ORGLA01G0248500, EPlOGLG00000018483, ORGLA02G0094800, ORGLA10G0101600, ORGLA07G0201600, EPlOGLG00000032623, EPlOGLG00000034745, ORGLA04G0202700,
ORGLA02G0103900, ORGLA01G0037100, EPlOGLG00000007752, EPlOGLG00000026070, ORGLA09G0071200, ORGLA03G0105400, EPlOGLG00000020282, ORGLA05G0026500, ORGLA05G0142400, EPlOGLG00000004446, ORGLA02G0141200, ORGLA03G0119600, EPlOGLG00000010242, EPlOGLG00000020039, ORGLA09G0111500, EPlOGLG00000024307, EPlOGLG00000035149, ORGLA07G0111400, ORGLA01G0329200, ORGLA11G0213800, EPlOGLG00000031481, EPlOGLG00000011243, ORGLA06G0124600, ORGLA09G0057300, ORGLA01G0288500,
ORGLA02G0313700, EPlOGLG00000024645, ORGLA04G0198200, ORGLA01G0191500, ORGLA07G0019500, EPlOGLG00000004982, ORGLA06G0191300, ORGLA01G0006400, EPlOGLG00000003861, EPlOGLG00000021512, EPlOGLG00000011291, ORGLA10G0137600, ORGLA08G0011200, ORGLA07G0044300, ORGLA07G0008400, ORGLA11G0056200, EPlOGLG00000002909, EPlOGLG00000021609, ORGLA03G0357800, ORGLA09G0058600, EPlOGLG00000018520, ORGLA11G0220300, EPlOGLG00000001856, EPlOGLG00000013013, ORGLA03G0114800,
EPlOGLG00000038755, ORGLA05G0151400, EPlOGLG00000032092, ORGLA05G0047800, EPlOGLG00000028359, ORGLA05G0226400, ORGLA03G0213700, ORGLA02G0043200, ORGLA04G0071700, ORGLA02G0058200, ORGLA06G0242900, EPlOGLG00000003136, ORGLA02G0029700, ORGLA01G0152900, ORGLA10G0069300, EPlOGLG00000039721, ORGLA05G0216000, ORGLA03G0290000, ORGLA03G0276100, ORGLA03G0266200, EPlOGLG00000002527, ORGLA06G0053800, EPlOGLG00000034217, ORGLA05G0190400, EPlOGLG00000009435,
ORGLA02G0289800, EPlOGLG00000032475, ORGLA04G0235100, ORGLA03G0142300, ORGLA08G0006900, ORGLA05G0163800, ORGLA12G0187000, EPlOGLG00000013835, ORGLA06G0244900, ORGLA02G0114200, EPlOGLG00000011620, ORGLA08G0086100, EPlOGLG00000013372, EPlOGLG00000033271, ORGLA11G0156400, ORGLA03G0058200, ORGLA02G0254200, EPlOGLG00000018813, ORGLA12G0163000, ORGLA11G0091700, EPlOGLG00000031021, ORGLA04G0192100, ORGLA02G0002100, EPlOGLG00000008920, EPlOGLG00000035535,
ORGLA01G0267900, EPlOGLG00000022852, ORGLA03G0285300, EPlOGLG00000040975, ORGLA05G0104600, EPlOGLG00000015530, ORGLA08G0140000, ORGLA07G0129500, EPlOGLG00000032987, ORGLA05G0170500, EPlOGLG00000031387, EPlOGLG00000040609, ORGLA06G0203700, ORGLA03G0124000, ORGLA02G0039200, EPlOGLG00000004065, ORGLA12G0123300, ORGLA03G0094000, ORGLA02G0249400, ORGLA03G0131500, EPlOGLG00000024946, EPlOGLG00000027062, EPlOGLG00000020433, ORGLA03G0331400, ORGLA03G0344500,
EPlOGLG00000005104, EPlOGLG00000026963, ORGLA12G0190300, EPlOGLG00000003123, ORGLA03G0043800, EPlOGLG00000023927, EPlOGLG00000035596, EPlOGLG00000032764, EPlOGLG00000001887, ORGLA12G0162100, ORGLA06G0220700, ORGLA09G0102700, EPlOGLG00000001053, ORGLA07G0228700, ORGLA08G0117000, ORGLA04G0224000, EPlOGLG00000008087, ORGLA08G0225900, ORGLA03G0328100, ORGLA06G0188500, EPlOGLG00000002483, ORGLA01G0267300, EPlOGLG00000018957, EPlOGLG00000003769, EPlOGLG00000003148,
EPlOGLG00000020531, EPlOGLG00000037143, ORGLA11G0108800, ORGLA02G0066600, EPlOGLG00000010733, EPlOGLG00000029700, ORGLA05G0114600, ORGLA12G0024200, ORGLA04G0202800, ORGLA10G0079300, EPlOGLG00000001676, EPlOGLG00000039593, EPlOGLG00000029414, ORGLA04G0202200, ORGLA01G0225700, EPlOGLG00000001641, EPlOGLG00000019846, ORGLA11G0165200, EPlOGLG00000027051, ORGLA03G0158100, ORGLA02G0045600, ORGLA02G0037400, ORGLA05G0010400, ORGLA01G0201500, EPlOGLG00000019643,
EPlOGLG00000034320, EPlOGLG00000001949, ORGLA09G0130700, ORGLA02G0173200, EPlOGLG00000020040, ORGLA07G0204400, EPlOGLG00000023036, ORGLA03G0078300, ORGLA01G0048500, EPlOGLG00000022613, ORGLA02G0111600, EPlOGLG00000002121, EPlOGLG00000006271, EPlOGLG00000031567, EPlOGLG00000019405, EPlOGLG00000019349, ORGLA05G0059400, ORGLA01G0380100, ORGLA11G0019800, ORGLA09G0103800, ORGLA03G0238200, ORGLA03G0167100, EPlOGLG00000039364, ORGLA02G0290700, ORGLA09G0029100,
ORGLA06G0099800, EPlOGLG00000031706, ORGLA01G0322700, EPlOGLG00000031388, EPlOGLG00000000669, EPlOGLG00000020568, EPlOGLG00000021719, ORGLA01G0230800, EPlOGLG00000013450, EPlOGLG00000036125, ORGLA05G0013500, ORGLA01G0385300, EPlOGLG00000017009, ORGLA07G0175600, ORGLA04G0260600, ORGLA10G0072400, EPlOGLG00000021714, ORGLA05G0057400, ORGLA01G0226600, ORGLA06G0159300, ORGLA11G0210200, ORGLA08G0082000, ORGLA04G0262200, ORGLA06G0197100, ORGLA01G0283000,
EPlOGLG00000004993, ORGLA03G0373900, ORGLA12G0128000, ORGLA04G0257900, ORGLA05G0029300, ORGLA06G0276700, ORGLA06G0093000, EPlOGLG00000031793, ORGLA01G0371500, ORGLA03G0248600, EPlOGLG00000031418, ORGLA01G0030400, EPlOGLG00000031347, ORGLA07G0075000, EPlOGLG00000033755, ORGLA03G0312300, EPlOGLG00000021229, ORGLA01G0054100, ORGLA01G0163900, EPlOGLG00000031405, ORGLA04G0137600, ORGLA09G0085000, ORGLA07G0076600, ORGLA12G0060700, ORGLA03G0336400,
ORGLA03G0137100, ORGLA12G0005200, EPlOGLG00000015094, ORGLA10G0118200, EPlOGLG00000032304, EPlOGLG00000016478, ORGLA08G0055000, ORGLA05G0201200, EPlOGLG00000024005, EPlOGLG00000008016, EPlOGLG00000018487, ORGLA07G0142700, ORGLA07G0002200, EPlOGLG00000001537, ORGLA03G0056000, ORGLA04G0098600, EPlOGLG00000018812, EPlOGLG00000036029, ORGLA12G0034300, EPlOGLG00000034484, EPlOGLG00000018820, ORGLA06G0299600, EPlOGLG00000033333, ORGLA02G0052000, ORGLA01G0263900,
ORGLA05G0176100, ORGLA05G0147800, ORGLA02G0109500, ORGLA01G0353200, ORGLA11G0114700, EPlOGLG00000015323, EPlOGLG00000040845, ORGLA10G0148200, EPlOGLG00000024890, ORGLA01G0101100, EPlOGLG00000021593, ORGLA01G0286200, ORGLA12G0060100, ORGLA03G0221100, ORGLA02G0306500, ORGLA01G0175400, ORGLA07G0231900, ORGLA03G0342200, ORGLA01G0409500, ORGLA01G0298800, EPlOGLG00000035541, ORGLA04G0148200, ORGLA03G0109500, ORGLA11G0046200, ORGLA05G0114300,
ORGLA06G0083000, ORGLA07G0110100, ORGLA03G0236300, ORGLA04G0077900, EPlOGLG00000019344, EPlOGLG00000012115, ORGLA04G0102300, ORGLA07G0112700, ORGLA09G0102900, EPlOGLG00000002244, ORGLA04G0255000, ORGLA10G0015800, ORGLA05G0106400, EPlOGLG00000028801, ORGLA04G0224300, ORGLA03G0344000, ORGLA03G0121900, ORGLA05G0027600, ORGLA05G0126500, EPlOGLG00000013882, ORGLA06G0063000, ORGLA03G0354300, ORGLA10G0146900, ORGLA06G0049000, ORGLA02G0301800,
ORGLA03G0169500, ORGLA06G0047300, ORGLA12G0036400, ORGLA05G0149500, ORGLA06G0256200, EPlOGLG00000000764, ORGLA08G0179900, ORGLA03G0126000, ORGLA07G0109200, ORGLA07G0051200, ORGLA03G0198000, ORGLA01G0159400, EPlOGLG00000032712, EPlOGLG00000035941, ORGLA01G0260600, ORGLA10G0133900, EPlOGLG00000022977, EPlOGLG00000031424, ORGLA09G0055900, ORGLA03G0307300, ORGLA03G0392800, ORGLA05G0172000, ORGLA07G0128400, EPlOGLG00000015223, ORGLA11G0014200,
ORGLA04G0152200, ORGLA10G0118300, ORGLA05G0166700, ORGLA12G0096300, EPlOGLG00000031365, ORGLA04G0121300, ORGLA01G0068800, EPlOGLG00000024447, ORGLA02G0283400, EPlOGLG00000020344, EPlOGLG00000013179, ORGLA07G0191600, EPlOGLG00000004170, ORGLA12G0059400, EPlOGLG00000025381, ORGLA06G0135600, EPlOGLG00000031125, EPlOGLG00000013199, ORGLA03G0187900, ORGLA02G0303600, ORGLA05G0247400, EPlOGLG00000001898, ORGLA01G0318100, ORGLA02G0353400, EPlOGLG00000019891,
ORGLA07G0208700, EPlOGLG00000017627, EPlOGLG00000035523, ORGLA05G0045500, ORGLA12G0118300, ORGLA01G0081900, EPlOGLG00000028851, ORGLA03G0316000, EPlOGLG00000030738, EPlOGLG00000031261, EPlOGLG00000002272, EPlOGLG00000031991, ORGLA12G0099400, ORGLA01G0004400, ORGLA06G0053000, ORGLA06G0077200, ORGLA06G0274700, ORGLA12G0126900, ORGLA01G0147500, ORGLA02G0127600, ORGLA01G0124000, ORGLA11G0141200, ORGLA08G0133900, ORGLA01G0140900, EPlOGLG00000003142,
ORGLA02G0052700, ORGLA06G0188400, ORGLA03G0122100, ORGLA01G0183500, ORGLA06G0081100, ORGLA01G0181200, EPlOGLG00000025695, ORGLA02G0220200, ORGLA03G0005000, ORGLA03G0411200, EPlOGLG00000020375, ORGLA01G0222800, ORGLA03G0252600, ORGLA06G0149300, ORGLA09G0127900, ORGLA02G0185100, EPlOGLG00000019042, ORGLA06G0084700, ORGLA05G0054900, ORGLA09G0099400, EPlOGLG00000015205, ORGLA09G0127100, EPlOGLG00000008212, EPlOGLG00000036835, ORGLA04G0216600,
ORGLA05G0141800, ORGLA09G0090400, ORGLA03G0156900, EPlOGLG00000001981, ORGLA05G0202800, EPlOGLG00000023812, EPlOGLG00000030752, ORGLA11G0010600, Ogl12g0016G16_8, ORGLA04G0104700, EPlOGLG00000019743, EPlOGLG00000019669, EPlOGLG00000027088, ORGLA02G0337600, ORGLA05G0186100, ORGLA04G0178600, ORGLA01G0397400, ORGLA10G0063600, ORGLA09G0116800, ORGLA06G0210600, ORGLA10G0101700, ORGLA08G0114500, EPlOGLG00000004002, EPlOGLG00000003550, ORGLA01G0300400,
ORGLA03G0252000, ORGLA11G0064700, EPlOGLG00000003945, ORGLA03G0332100, ORGLA12G0082200, ORGLA09G0056800, EPlOGLG00000027080, ORGLA09G0119000, ORGLA02G0343400, EPlOGLG00000016080, ORGLA03G0196200, ORGLA01G0070500, ORGLA03G0348400, ORGLA04G0264200, ORGLA09G0035400, EPlOGLG00000003721, ORGLA06G0121600, ORGLA05G0201700, ORGLA04G0108300, ORGLA12G0003200, ORGLA07G0225000, EPlOGLG00000025976, ORGLA02G0292000, ORGLA07G0124700, ORGLA02G0336400,
ORGLA09G0134900, ORGLA05G0186500, ORGLA03G0387000, ORGLA04G0240800, ORGLA06G0150700, ORGLA03G0365900, EPlOGLG00000031386, EPlOGLG00000018796, ORGLA02G0061400, ORGLA09G0117800, ORGLA03G0212800, ORGLA04G0051900, EPlOGLG00000003124, ORGLA07G0228600, ORGLA05G0150400, ORGLA10G0039800, ORGLA11G0112800, ORGLA02G0007700, ORGLA09G0013200, ORGLA01G0119200, ORGLA02G0021400, ORGLA04G0076400, ORGLA03G0199200, EPlOGLG00000024501, ORGLA04G0094700,
ORGLA03G0226000, EPlOGLG00000018522, ORGLA10G0056000, EPlOGLG00000033943, ORGLA08G0059000, ORGLA10G0042600, ORGLA03G0088600, ORGLA11G0005200, ORGLA02G0103000, ORGLA08G0088300, ORGLA07G0199600, EPlOGLG00000023992, ORGLA12G0096900, ORGLA01G0167700, ORGLA12G0151700, ORGLA07G0008600, EPlOGLG00000003080, EPlOGLG00000002696, EPlOGLG00000016302, ORGLA07G0193400, ORGLA08G0049500, ORGLA07G0177600, ORGLA04G0026600, ORGLA12G0163100, ORGLA01G0305700,
EPlOGLG00000001595, EPlOGLG00000035903, ORGLA03G0079100, ORGLA03G0256700, ORGLA04G0187100, EPlOGLG00000034240, ORGLA03G0234000, ORGLA09G0122800, ORGLA06G0250200, ORGLA07G0191400, EPlOGLG00000039400, EPlOGLG00000006187, ORGLA01G0066700, ORGLA06G0088100, ORGLA03G0251300, ORGLA09G0041700, EPlOGLG00000032906, EPlOGLG00000007243, ORGLA02G0113400, ORGLA04G0067500, ORGLA12G0072800, ORGLA01G0201300, ORGLA01G0011700, ORGLA05G0150500, ORGLA02G0241800,
EPlOGLG00000040951, EPlOGLG00000002504, ORGLA07G0247500, ORGLA06G0098000, ORGLA03G0096900, ORGLA03G0167200, EPlOGLG00000038783, ORGLA12G0156900, ORGLA06G0023300, ORGLA06G0212000, ORGLA12G0041100, ORGLA02G0284300, ORGLA06G0145400, EPlOGLG00000025862, ORGLA06G0146000, ORGLA02G0209200, ORGLA05G0042700, ORGLA12G0166600, ORGLA01G0267700, ORGLA07G0107900, ORGLA03G0314400, ORGLA04G0270400, EPlOGLG00000001716, ORGLA09G0179100, EPlOGLG00000031441,
ORGLA01G0320600, EPlOGLG00000037621, ORGLA12G0002200, EPlOGLG00000039448, EPlOGLG00000002986, ORGLA01G0160800, EPlOGLG00000039521, EPlOGLG00000031399, ORGLA09G0075600, ORGLA10G0080400, ORGLA05G0220000, ORGLA03G0264800, EPlOGLG00000002329, ORGLA06G0274200, ORGLA01G0217500, EPlOGLG00000040705, EPlOGLG00000033529, ORGLA01G0247000, ORGLA08G0194600, ORGLA11G0070700, ORGLA03G0166500, ORGLA04G0256200, ORGLA02G0147200, ORGLA08G0021400, ORGLA05G0218300,
EPlOGLG00000020024, ORGLA01G0367300, EPlOGLG00000031489, ORGLA01G0245200, ORGLA02G0065600, ORGLA03G0302500, ORGLA01G0412400, ORGLA04G0185900, EPlOGLG00000012190, EPlOGLG00000026069, ORGLA12G0161800, EPlOGLG00000030252, EPlOGLG00000011667, ORGLA04G0090300, ORGLA06G0030400, ORGLA08G0040100, ORGLA02G0064200, ORGLA03G0260800, ORGLA01G0189200, EPlOGLG00000005929, ORGLA07G0176500, EPlOGLG00000041056, ORGLA08G0083800, EPlOGLG00000017540, ORGLA09G0100700,
ORGLA03G0289800, ORGLA11G0045300, EPlOGLG00000036753, EPlOGLG00000024616, ORGLA01G0002600, ORGLA01G0332300, ORGLA09G0060900, ORGLA05G0166300, ORGLA05G0105400, EPlOGLG00000037779, ORGLA09G0031300, ORGLA01G0137800, EPlOGLG00000007099, ORGLA06G0032700, ORGLA03G0250400, ORGLA06G0239400, ORGLA06G0054700, EPlOGLG00000003140, EPlOGLG00000004677, ORGLA04G0155200, ORGLA04G0192200, EPlOGLG00000025994, ORGLA06G0250500, EPlOGLG00000031451, ORGLA02G0259000,
ORGLA08G0097200, ORGLA07G0222200, ORGLA06G0257400, ORGLA03G0081800, EPlOGLG00000032263, ORGLA06G0001600, ORGLA04G0177400, ORGLA02G0086500, ORGLA06G0287100, ORGLA07G0213600, EPlOGLG00000034902, ORGLA10G0167600, ORGLA06G0120200, ORGLA06G0016000, ORGLA04G0206000, ORGLA01G0196400, ORGLA03G0050600, ORGLA03G0257000, ORGLA02G0179700, EPlOGLG00000013423, ORGLA02G0180600, ORGLA04G0263800, ORGLA07G0147500, ORGLA02G0324200, ORGLA03G0001100,
ORGLA01G0140600, EPlOGLG00000008958, ORGLA02G0098000, ORGLA11G0109200, EPlOGLG00000034844, ORGLA11G0117300, ORGLA11G0105600, ORGLA05G0003000, ORGLA01G0346400, EPlOGLG00000027340, ORGLA08G0193900, EPlOGLG00000031135, ORGLA11G0156300, EPlOGLG00000031792, EPlOGLG00000031561, EPlOGLG00000003403, ORGLA07G0131300, ORGLA02G0072600, ORGLA09G0101300, ORGLA04G0255700, EPlOGLG00000031033, ORGLA04G0037900, ORGLA06G0206300, ORGLA09G0108300, ORGLA12G0171600,
EPlOGLG00000032355, ORGLA04G0098200, ORGLA08G0067300, ORGLA06G0097700, ORGLA02G0326200, ORGLA01G0390500, ORGLA08G0177000, ORGLA12G0118700, EPlOGLG00000004092, ORGLA03G0350300, ORGLA03G0215600, ORGLA12G0185700, EPlOGLG00000033789, EPlOGLG00000009198, ORGLA12G0159300, ORGLA03G0007600, ORGLA02G0228300, ORGLA08G0045800, EPlOGLG00000027365, ORGLA03G0046700, ORGLA05G0084000, EPlOGLG00000031414, EPlOGLG00000008811, ORGLA01G0184100, ORGLA02G0341300,
ORGLA03G0211500, ORGLA02G0101800, ORGLA02G0312000, EPlOGLG00000016742, ORGLA03G0137800, ORGLA12G0083200, ORGLA01G0051900, ORGLA07G0129600, ORGLA05G0138800, ORGLA01G0165200, EPlOGLG00000026324, ORGLA05G0033700, ORGLA02G0051800, ORGLA03G0309900, ORGLA10G0138300, ORGLA02G0227200, ORGLA06G0232900, ORGLA08G0079700, EPlOGLG00000031478, ORGLA01G0241000, ORGLA06G0062500, ORGLA03G0178800, ORGLA01G0012600, ORGLA05G0048700, ORGLA05G0197900,
ORGLA10G0108200, ORGLA04G0260700, ORGLA02G0282800, EPlOGLG00000011432, ORGLA05G0236600, EPlOGLG00000030616, ORGLA06G0078600, EPlOGLG00000017078, ORGLA03G0267700, ORGLA10G0123300, EPlOGLG00000021342, EPlOGLG00000003725, ORGLA01G0310400, ORGLA12G0130000, ORGLA06G0135300, ORGLA04G0073200, ORGLA03G0135800, ORGLA01G0315400, ORGLA04G0225000, ORGLA02G0219500, ORGLA02G0072400, EPlOGLG00000031367, ORGLA09G0181200, ORGLA11G0010300, ORGLA07G0103300,
ORGLA12G0081000, ORGLA05G0141500, EPlOGLG00000035838, EPlOGLG00000025366, ORGLA09G0137300, ORGLA09G0135100, ORGLA03G0197700, ORGLA06G0062100, EPlOGLG00000001757, ORGLA02G0093400, ORGLA11G0040500, ORGLA03G0119400, ORGLA05G0235100, ORGLA10G0075300, EPlOGLG00000027021, EPlOGLG00000021786, EPlOGLG00000018476, ORGLA08G0220200, ORGLA02G0263600, ORGLA07G0192400, EPlOGLG00000011586, EPlOGLG00000018817, ORGLA12G0068400, ORGLA01G0237200, ORGLA09G0172400,
ORGLA08G0072100, ORGLA06G0254400, ORGLA03G0206900, ORGLA04G0127900, EPlOGLG00000021556, ORGLA06G0109900, ORGLA02G0192500, ORGLA03G0058000, ORGLA07G0214600, ORGLA09G0155400, EPlOGLG00000034821, ORGLA07G0261000, ORGLA10G0094700, EPlOGLG00000001815, EPlOGLG00000014518, ORGLA08G0015500, ORGLA02G0174400, EPlOGLG00000040657, ORGLA01G0121500, ORGLA07G0008500, ORGLA03G0110100, EPlOGLG00000031774, ORGLA06G0004500, ORGLA07G0231300, EPlOGLG00000035556,
ORGLA06G0040900, ORGLA01G0100800, EPlOGLG00000001239, ORGLA07G0189000, ORGLA02G0269900, ORGLA08G0094900, ORGLA01G0289500, EPlOGLG00000017037, ORGLA03G0264200, ORGLA07G0255000, ORGLA12G0144500, ORGLA09G0047700, EPlOGLG00000023610, EPlOGLG00000018624, ORGLA04G0259300, EPlOGLG00000035937, EPlOGLG00000012662, ORGLA02G0040900, ORGLA02G0058600, EPlOGLG00000002101, ORGLA01G0109600, ORGLA04G0137200, ORGLA05G0181600, ORGLA04G0137300, ORGLA05G0059200,
EPlOGLG00000031517, ORGLA09G0131700, EPlOGLG00000004205, ORGLA03G0278300, EPlOGLG00000020110, ORGLA08G0021600, ORGLA10G0105000, ORGLA05G0052000, ORGLA03G0228300, ORGLA03G0051500, ORGLA03G0231300, ORGLA02G0131900, ORGLA11G0029800, EPlOGLG00000012652, EPlOGLG00000013567, ORGLA09G0024400, ORGLA04G0084700, ORGLA10G0126500, ORGLA01G0232700, ORGLA03G0104400, EPlOGLG00000039424, ORGLA04G0100100, ORGLA01G0334000, EPlOGLG00000027055, ORGLA03G0026400,
ORGLA02G0172200, ORGLA04G0133000, ORGLA01G0353900, ORGLA01G0228300, ORGLA03G0026000, EPlOGLG00000027054, ORGLA12G0069100, ORGLA01G0149100, EPlOGLG00000032568, EPlOGLG00000015069, EPlOGLG00000009854, EPlOGLG00000013872, ORGLA02G0103500, EPlOGLG00000007509, ORGLA12G0124500, EPlOGLG00000018697, ORGLA06G0110400, ORGLA09G0112600, ORGLA02G0059100, ORGLA12G0152600, EPlOGLG00000002202, EPlOGLG00000027665, ORGLA06G0074500, ORGLA07G0108600, ORGLA05G0195100,
ORGLA05G0026300, EPlOGLG00000019571, ORGLA02G0336300, EPlOGLG00000031484, EPlOGLG00000013729, ORGLA12G0207700, ORGLA08G0114800, ORGLA12G0115400, EPlOGLG00000018867, ORGLA07G0168300, EPlOGLG00000009845, EPlOGLG00000034172, ORGLA07G0191900, ORGLA06G0005200, ORGLA07G0072400, EPlOGLG00000035840, ORGLA03G0111900, ORGLA09G0037700, ORGLA11G0035100, ORGLA10G0008900, EPlOGLG00000020347, ORGLA01G0289100, ORGLA04G0251400, ORGLA03G0309600, EPlOGLG00000036459,
ORGLA08G0140700, ORGLA03G0159700, ORGLA12G0008200, ORGLA11G0119900, ORGLA09G0079200, EPlOGLG00000001110, ORGLA07G0073400, ORGLA02G0051200, ORGLA01G0170900, ORGLA04G0078000, ORGLA06G0158100, ORGLA07G0048500, ORGLA12G0071100, ORGLA12G0080600, EPlOGLG00000027948, EPlOGLG00000000816, EPlOGLG00000011831, ORGLA01G0171400, EPlOGLG00000030019, EPlOGLG00000005098, ORGLA07G0030700, ORGLA01G0176400, ORGLA03G0082200, ORGLA04G0246900, ORGLA09G0129200,
EPlOGLG00000011730, ORGLA06G0099000, EPlOGLG00000026300, ORGLA08G0033500, EPlOGLG00000014230, ORGLA01G0399300, ORGLA01G0215800, ORGLA01G0080800, ORGLA01G0339700, ORGLA06G0202800, ORGLA02G0151000, EPlOGLG00000020345, ORGLA03G0087300, ORGLA04G0248900, ORGLA04G0124000, ORGLA01G0371400, EPlOGLG00000003398, ORGLA07G0205000, ORGLA05G0069600, EPlOGLG00000032297, ORGLA03G0272100, EPlOGLG00000001996, EPlOGLG00000033664, EPlOGLG00000004558, EPlOGLG00000041016,
ORGLA07G0186200, EPlOGLG00000019761, ORGLA01G0287600, ORGLA05G0233800, EPlOGLG00000038508, EPlOGLG00000012894, ORGLA01G0343900, ORGLA03G0204500, EPlOGLG00000002648, ORGLA02G0058000, ORGLA04G0254600, EPlOGLG00000016323, ORGLA12G0051600, EPlOGLG00000037259, ORGLA10G0114800, ORGLA03G0287200, ORGLA11G0057800, ORGLA02G0207500, ORGLA02G0067000, ORGLA12G0104600, EPlOGLG00000031513, ORGLA03G0289500, EPlOGLG00000029335, EPlOGLG00000018717, ORGLA08G0059200,
ORGLA03G0322400, EPlOGLG00000008020, ORGLA12G0054900, ORGLA03G0283100, EPlOGLG00000021546, ORGLA08G0142000, ORGLA03G0277100, EPlOGLG00000019597, ORGLA04G0157700, ORGLA01G0391900, EPlOGLG00000019357, EPlOGLG00000033987, ORGLA05G0134700, EPlOGLG00000041079, ORGLA03G0239600, ORGLA06G0147500, ORGLA06G0194200, ORGLA07G0217900, ORGLA03G0384700, ORGLA07G0227300, ORGLA11G0126300, ORGLA01G0070300, ORGLA08G0125100, ORGLA09G0042600, ORGLA06G0087700,
ORGLA04G0033800, ORGLA01G0207200, ORGLA11G0215300, ORGLA06G0120500, ORGLA11G0071500, ORGLA01G0145300, ORGLA03G0321400, ORGLA06G0221500, ORGLA04G0231300, EPlOGLG00000011310, ORGLA12G0070400, ORGLA01G0150900, EPlOGLG00000040953, ORGLA05G0211400, ORGLA05G0188200, ORGLA02G0223700, ORGLA03G0043300, ORGLA03G0056600, ORGLA10G0126300, ORGLA04G0089800, ORGLA07G0157900, EPlOGLG00000019853, ORGLA10G0094600, EPlOGLG00000022822, ORGLA12G0091800,
ORGLA03G0405500, ORGLA03G0173200, ORGLA06G0048600, ORGLA09G0067100, ORGLA09G0011700, EPlOGLG00000024537, EPlOGLG00000018093, EPlOGLG00000030456, ORGLA04G0138700, EPlOGLG00000030518, ORGLA05G0209800, ORGLA06G0134800, EPlOGLG00000020988, EPlOGLG00000018300, ORGLA08G0137700, EPlOGLG00000031270, ORGLA07G0081400, ORGLA03G0064700, ORGLA03G0076500, EPlOGLG00000037577, ORGLA09G0128100, EPlOGLG00000024617, EPlOGLG00000029404, EPlOGLG00000034262, ORGLA08G0019900,
ORGLA04G0239300, EPlOGLG00000019231, ORGLA03G0108600, ORGLA02G0308400, ORGLA02G0109700, EPlOGLG00000033844, ORGLA04G0167100, ORGLA04G0103600, EPlOGLG00000040325, ORGLA05G0097200, EPlOGLG00000005834, EPlOGLG00000000529, ORGLA03G0383600, ORGLA04G0233600, EPlOGLG00000019452, ORGLA09G0109900, ORGLA01G0026600, ORGLA08G0024400, ORGLA06G0003600, ORGLA08G0081900, EPlOGLG00000019381, ORGLA05G0178900, ORGLA02G0131400, EPlOGLG00000027776, ORGLA02G0081600,
EPlOGLG00000010286, ORGLA09G0007500, ORGLA11G0151200, ORGLA12G0020600, ORGLA01G0277500, ORGLA07G0075100, ORGLA01G0126100, ORGLA03G0313900, EPlOGLG00000020203, ORGLA06G0135500, ORGLA02G0318400, EPlOGLG00000003920, ORGLA01G0306800, ORGLA04G0028100, EPlOGLG00000003345, ORGLA12G0061200, ORGLA01G0105600, ORGLA06G0080300, ORGLA02G0317500, ORGLA01G0309100, EPlOGLG00000032663, ORGLA10G0081000, EPlOGLG00000033770, ORGLA12G0092700, ORGLA05G0172300,
ORGLA04G0215200, ORGLA10G0066600, ORGLA02G0047100, ORGLA09G0062100, EPlOGLG00000033769, EPlOGLG00000033823, EPlOGLG00000025070, EPlOGLG00000012650, ORGLA01G0385500, ORGLA05G0084500, ORGLA09G0141400, EPlOGLG00000001807, ORGLA09G0075700, ORGLA07G0023600, ORGLA07G0250000, ORGLA01G0047800, ORGLA03G0169600, ORGLA03G0054200, ORGLA06G0004600, ORGLA07G0265900, EPlOGLG00000024417, ORGLA08G0065200, EPlOGLG00000018153, ORGLA01G0016100, EPlOGLG00000001637,
EPlOGLG00000014756, ORGLA01G0238600, ORGLA03G0338800, ORGLA02G0235500, EPlOGLG00000032531, ORGLA11G0162400, ORGLA04G0245400, ORGLA03G0206200, EPlOGLG00000034041, EPlOGLG00000032688, ORGLA02G0212000, ORGLA04G0188200, ORGLA06G0126100, EPlOGLG00000004037, ORGLA07G0086000, ORGLA06G0211500, ORGLA05G0067000, EPlOGLG00000035899, ORGLA11G0032100, ORGLA04G0212700, EPlOGLG00000028736, EPlOGLG00000040409, EPlOGLG00000026643, ORGLA06G0118500, ORGLA05G0145300,
EPlOGLG00000001572, EPlOGLG00000017933, ORGLA09G0003500, EPlOGLG00000006156, EPlOGLG00000041033, EPlOGLG00000017022, ORGLA02G0104000, ORGLA04G0153300, ORGLA03G0072900, ORGLA01G0133800, ORGLA01G0254400, ORGLA12G0127800, ORGLA01G0115300, EPlOGLG00000005180, ORGLA04G0154000, EPlOGLG00000016737, ORGLA06G0240200, ORGLA03G0417400, ORGLA07G0267500, ORGLA04G0112600, EPlOGLG00000040983, ORGLA08G0097900, ORGLA10G0118800, ORGLA04G0007500, EPlOGLG00000006491,
EPlOGLG00000031816, ORGLA03G0128100, ORGLA03G0358400, EPlOGLG00000022945, ORGLA10G0054400, EPlOGLG00000019651, ORGLA01G0327800, ORGLA05G0016800, ORGLA06G0139200, ORGLA01G0214300, ORGLA02G0185500, ORGLA06G0112200, ORGLA04G0053100, ORGLA04G0053000, EPlOGLG00000001967, ORGLA01G0011800, ORGLA01G0160600, ORGLA05G0151100, EPlOGLG00000029242, ORGLA03G0191400, EPlOGLG00000035831, ORGLA11G0080300, ORGLA03G0324100, ORGLA06G0152000, EPlOGLG00000000709,
ORGLA07G0125500, EPlOGLG00000036154, ORGLA01G0233400, ORGLA12G0203400, ORGLA11G0129200, ORGLA07G0178300, ORGLA04G0082700, EPlOGLG00000030194, EPlOGLG00000014833, ORGLA11G0119700, ORGLA09G0155100, ORGLA01G0059900, ORGLA02G0164000, ORGLA05G0211200, EPlOGLG00000018648, ORGLA05G0000800, ORGLA04G0224100, ORGLA03G0049400, ORGLA03G0390100, EPlOGLG00000029545, ORGLA09G0010000, EPlOGLG00000002728, EPlOGLG00000019736, ORGLA01G0066900, ORGLA10G0060600,
ORGLA04G0265000, ORGLA03G0381600, ORGLA01G0065700, ORGLA05G0227700, EPlOGLG00000021596, ORGLA11G0014400, ORGLA03G0384800, ORGLA11G0182300, ORGLA07G0244300, ORGLA03G0302400, EPlOGLG00000033982, ORGLA05G0218200, ORGLA03G0144000, EPlOGLG00000034379, EPlOGLG00000036038, ORGLA12G0063100, EPlOGLG00000029620, ORGLA01G0105100, ORGLA06G0193200, ORGLA04G0139900, ORGLA10G0064000, ORGLA08G0178500, EPlOGLG00000027394, ORGLA03G0090100, EPlOGLG00000013154,
ORGLA02G0334800, ORGLA05G0144600, ORGLA09G0159800, ORGLA01G0255600, ORGLA01G0315600, ORGLA07G0238900, EPlOGLG00000039763, EPlOGLG00000033974, EPlOGLG00000003707, EPlOGLG00000031587, ORGLA12G0135200, EPlOGLG00000040704, ORGLA05G0146200, ORGLA06G0069700, ORGLA02G0181400, EPlOGLG00000034336, EPlOGLG00000023587, ORGLA01G0051500, ORGLA03G0009200, EPlOGLG00000001076, ORGLA07G0047600, ORGLA04G0120500, ORGLA11G0028400, EPlOGLG00000021312, ORGLA02G0167300,
ORGLA12G0091400, ORGLA02G0192400, EPlOGLG00000019517, EPlOGLG00000007036, ORGLA05G0109100, ORGLA10G0083300, EPlOGLG00000032269, ORGLA03G0366000, ORGLA01G0401500, ORGLA09G0075200, EPlOGLG00000000193, EPlOGLG00000000947, ORGLA05G0114900, EPlOGLG00000001985, ORGLA11G0136200, ORGLA11G0139100, EPlOGLG00000037374, ORGLA01G0371000, ORGLA10G0126900, EPlOGLG00000004116, ORGLA08G0128700, EPlOGLG00000023939, EPlOGLG00000003137, ORGLA02G0223800, ORGLA10G0054500,
ORGLA01G0410400, ORGLA07G0263800, ORGLA12G0055400, EPlOGLG00000010824, MENG, ORGLA01G0098700, ORGLA07G0202300, ORGLA02G0174900, EPlOGLG00000032779, EPlOGLG00000008164, EPlOGLG00000024950, ORGLA11G0050900, ORGLA01G0374200, ORGLA12G0180200, ORGLA06G0066000, ORGLA03G0131000, ORGLA03G0104700, ORGLA01G0310500, ORGLA08G0151000, ORGLA08G0004200, ORGLA01G0344500, ORGLA02G0012700, ORGLA05G0238900, ORGLA07G0172400, ORGLA05G0165200,
ORGLA08G0196100, ORGLA06G0056500, ORGLA01G0411800, ORGLA01G0397300, EPlOGLG00000002929, ORGLA02G0270700, EPlOGLG00000019805, EPlOGLG00000035068, EPlOGLG00000019167, ORGLA04G0145800, ORGLA02G0059200, ORGLA03G0095000, ORGLA09G0092700, EPlOGLG00000039544, ORGLA12G0162300, ORGLA03G0352800, ORGLA10G0140600, ORGLA03G0282500, EPlOGLG00000001844, ORGLA07G0082600, ORGLA04G0011500, ORGLA05G0166900, ORGLA04G0237600, ORGLA06G0096500, ORGLA03G0336500
